Organism: Rattus norvegicus (translated from human by orthology)
Evidence: text mining, prediction, high-throughput screens or automatic expansion of pathway diagrams; not curated as such by hand

Text-mined or predicted regulation:
1. Transcription factors without a cited paper, each regulates transcription of [this gene product]: E2f2 [RegNetwork, TRED, DoRothEA confidence D]; F7EYG9 [HOCOMOCO, ReMap, DoRothEA confidence C]; Foxa1, Tfap2c [PAZAR, DoRothEA confidence D]

Target: A6JS15
Identifier: A6JS15